A KEGG organism pathway
Organism: Amphimedon queenslandica (sponge) (Eukaryotes > Animals > other Metazoa > Poriferans)
Genes are placed on KEGG's reference pathway by orthology. The organism may not use every step.

Interactions and regulation (reference wiring, genes placed by orthology)
- 100642144 [PORCN] activates Wnt/WntB/100636289 [WNT11].
- Wnt/WntB/100636289 [WNT11] activates FzdB/FzdA and Lrp5/6.
- Lrp5/6 binds FzdB/FzdA.
- FzdB/FzdA acts indirectly on Dvl.
- Dvl inhibits Gsk3.
- Dvl binds 100639610 [CSNK2A]/100636488 [CSNK2B].
- Gsk3 inhibits BcatA/100638733 [CTNNB1] by phosphorylation.
- BcatA/100638733 [CTNNB1] activates Tcf.
- Tcf induces expression of 100636430 [MYC]/105315217 [MYC]/109590575 [MYC] and 100640297 [JUN].
- 100632291 [NOTUM] group (100632291 [NOTUM], 100632376 [NOTUM], 100634066 [NOTUM], 100635279 [NOTUM], 105313569 [NOTUM], 105315738 [NOTUM], 109580098 [NOTUM]) inhibits Wnt/WntB/100636289 [WNT11].
- 100640804 [PKA] binds 100640576 [PSEN1].
- 100640804 [PKA] inhibits Gsk3.
- 100640804 [PKA] phosphorylates BcatA/100638733 [CTNNB1].
- 100640576 [PSEN1] activates BcatA/100638733 [CTNNB1].
- 100638544 [CSNK1A] binds 100616092 [AXIN2] and BcatA/100638733 [CTNNB1].
- 100616092 [AXIN2] binds Dvl, Gsk3 and BcatA/100638733 [CTNNB1].
- 100639948 [SIRT1] inhibits BcatA/100638733 [CTNNB1].
- 100633154 [RUVBL1]/100641514 [RUVBL1] binds Tcf and BcatA/100638733 [CTNNB1].
- 100637596 [SMAD4]/100640097 [SMAD4] activates Tcf.
- 100636542 [EP300]/100638672 [EP300]/100639055 [EP300] binds Tcf.
- 100637545 [NLK] inhibits Tcf by phosphorylation.
- 109589082 [BAMBI] activates Lrp5/6 and FzdB/FzdA by binding.
- 109589082 [BAMBI] activates Dvl.
- 100639566 [SIAH1] binds 105312031 [CACYBP] and BcatA/100638733 [CTNNB1].
- 105312031 [CACYBP] binds 100631812 [SKP1]/105313524 [SKP1]/105313525 [SKP1].
- 100631812 [SKP1]/105313524 [SKP1]/105313525 [SKP1] binds 100634991 [TBL1].
- 100634991 [TBL1] ubiquitinates BcatA/100638733 [CTNNB1].
- 100634006 [FBXW1_11] ubiquitinates BcatA/100638733 [CTNNB1].
- 100634006 [FBXW1_11] binds 100631812 [SKP1]/105313524 [SKP1]/105313525 [SKP1].
- 100633498 [CTBP] inhibits Tcf.
- Gro inhibits Tcf.
- 100631520 [CTNND2] inhibits Tcf.
- 100638003 [RHOA] group (100638003 [RHOA], 100638385 [RHOA], 100638452 [RHOA], 105312406 [RHOA]) acts indirectly on 100636234 [JNK].
- 100636289 [WNT11] activates FzdB/FzdA.
- FzdB/FzdA binds 100632808 [RYK]/100640500 [RYK]/109583054 [RYK].
- Dvl acts indirectly on 100631503 [RAC1] group (100631503 [RAC1], 100634481 [RAC1], 100635674 [RAC1], 100636749 [RAC1], 100636875 [RAC1], 100637794 [RAC1], 100638266 [RAC1], 100638458 [RAC1], 100639168 [RAC1], 109580682 [RAC1], 109580687 [RAC1]).
- Dvl binds 100639282 [PRICKLE].
- 100631503 [RAC1] group activates 100636234 [JNK].
- 105312727 [INVS]/105316553 [INVS]/109582743 [INVS] binds Dvl.
- FzdB/FzdA acts indirectly on 100641378 [PLCB].
- 100641378 [PLCB] is linked to 100632395 [CAMK2]/100633391 [CAMK2] and 100632634 [PPP3C]/100640945 [PPP3C]/100640962 [PPP3R] via Calcium cation.

Genes
- 100642144: protein-serine O-palmitoleoyltransferase porcupine-like isoform X1 [K00181; EC 2.3.1.250]
- Wnt (100641115): protein Wnt-2 [K00408]
- WntB (100616534): wingless-type MMTV integration site family [K00572]
- 100636289: uncharacterized protein LOC100636289 [K01384]
- 100632291: pectin acetylesterase 5-like [K19882; EC 3.1.1.98]
- 100632376: pectin acetylesterase 5-like [K19882; EC 3.1.1.98]
- 100634066: pectin acetylesterase 8-like [K19882; EC 3.1.1.98]
- 100635279: pectin acetylesterase 5-like [K19882; EC 3.1.1.98]
- 105313569: pectin acetylesterase 5-like [K19882; EC 3.1.1.98]
- 105315738: pectin acetylesterase 5-like [K19882; EC 3.1.1.98]
- 109580098: pectin acetylesterase 4-like [K19882; EC 3.1.1.98]
- 100638679: leucine-rich repeat-containing G-protein coupled receptor 5A-like [K08399]
- FzdB (100616533): frizzled precursor [K02375]
- FzdA (100616535): frizzled precursor [K02375]
- Lrp5/6 (100616084): low density lipoprotein receptor-related protein [K03068]
- 109589082: uncharacterized protein LOC109589082 [K10162]
- Dvl (100616091): segment polarity protein dishevelled homolog [K02353]
- 100639610: casein kinase II subunit alpha-like [K03097; EC 2.7.11.1]
- 100636488: casein kinase II subunit beta [K03115]
- Gsk3 (100616537): glycogen synthase kinase 3 [K03083; EC 2.7.11.26]
- BcatA (100616086): beta-catenin [K02105]
- 100638733: uncharacterized protein LOC100638733 [K02105]
- 100616092: axin [K04385]
- 100638544: LOW QUALITY PROTEIN: casein kinase I-like [K08957; EC 2.7.11.1]
- Tcf (100641322): uncharacterized protein LOC100641322 [K04491]
- 105316879: protein chibby homolog 1-like [K23402]
- 105316872: colorectal mutant cancer protein-like [K26734]
- 100639948: NAD-dependent protein deacetylase sirtuin-1-like [K11411; EC 2.3.1.286]
- 100633498: C-terminal-binding protein 1-like [K04496; EC 1.1.1.428]
- Gro (100616087): groucho [K04497]
- 100631520: armadillo repeat protein deleted in velo-cardio-facial syndrome homolog isoform X1 [K23491]
- 100636542: uncharacterized protein LOC100636542 [K04498; EC 2.3.1.48]
- 100638672: CREB-binding protein-like isoform X3 [K04498; EC 2.3.1.48]
- 100639055: uncharacterized protein LOC100639055 [K04498; EC 2.3.1.48]
- 100633154: ruvB-like 1 [K04499; EC 5.6.2.4]
- 100641514: ruvB-like 1 [K04499; EC 5.6.2.4]
- 100637596: mothers against decapentaplegic homolog 4-like isoform X1 [K04501]
- 100640097: mothers against decapentaplegic homolog 4-like isoform X1 [K04501]
- 105312557: mothers against decapentaplegic homolog 3-like [K23605]
- 100637545: serine/threonine-protein kinase NLK2-like [K04468; EC 2.7.11.24]
- 100636430: myc proto-oncogene protein-like [K04377]
- 105315217: myc proto-oncogene protein-like [K04377]
- 109590575: uncharacterized protein LOC109590575 [K04377]
- 100640297: transcription factor AP-1-like [K04448]
- 100640576: presenilin-1-like isoform X1 [K04505; EC 3.4.23.-]
- 100640804: cAMP-dependent protein kinase catalytic subunit alpha-like isoform X1 [K04345; EC 2.7.11.11]
- 100639566: E3 ubiquitin-protein ligase Siah1-like [K04506; EC 2.3.2.27]
- 105312031: calcyclin-binding protein-like [K04507]
- 100631812: S-phase kinase-associated protein 1 [K03094]
- 105313524: E3 ubiquitin ligase complex SCF subunit sconC-like [K03094]
- 105313525: S-phase kinase-associated protein 1-like [K03094]
- 100634991: F-box-like/WD repeat-containing protein TBL1X [K04508]
- 100634006: beta-TrCP [K03362]
- 100636037: RING-box protein 1-like [K03868; EC 2.3.2.32]
- 100639282: testin-like [K04511]
- 105312727: inversin-like [K19626]
- 105316553: inversin-like [K19626]
- 109582743: uncharacterized protein LOC109582743 isoform X1 [K19626]
- 105312564: ankycorbin-like [K21435]
- 100638003: ras-like GTP-binding protein RHO [K04513]
- 100638385: ras-like GTP-binding protein RHO [K04513]
- 100638452: ras-like GTP-binding protein rhoA [K04513]
- 105312406: transforming protein RhoA-like [K04513]
- 100631503: ras-related C3 botulinum toxin substrate 1-like [K04392]
- 100634481: ras-related C3 botulinum toxin substrate 1-like [K04392]
- 100635674: ras-related C3 botulinum toxin substrate 1-like [K04392]
- 100636749: ras-related C3 botulinum toxin substrate 1-like [K04392]
- 100636875: ras-related C3 botulinum toxin substrate 1-like isoform X2 [K04392]
- 100637794: ras-related C3 botulinum toxin substrate 1 [K04392]
- 100638266: ras-related C3 botulinum toxin substrate 1-like [K04392]
- 100638458: ras-related C3 botulinum toxin substrate 1-like [K04392]
- 100639168: ras-related C3 botulinum toxin substrate 1-like [K04392]
- 109580682: rho-related protein racC-like [K04392]
- 109580687: ras-related C3 botulinum toxin substrate 2-like [K04392]
- 100636234: stress-activated protein kinase JNK-like [K04440; EC 2.7.11.24]
- 100632808: tyrosine-protein kinase RYK-like [K05128; EC 2.7.10.1]
- 100640500: tyrosine-protein kinase RYK-like [K05128; EC 2.7.10.1]
- 109583054: tyrosine-protein kinase RYK-like [K05128; EC 2.7.10.1]
- 100641378: 1-phosphatidylinositol 4,5-bisphosphate phosphodiesterase beta-4-like [K05858; EC 3.1.4.11]
- 100632395: calcium/calmodulin-dependent protein kinase type II delta chain-like [K04515; EC 2.7.11.17]
- 100633391: calcium/calmodulin-dependent protein kinase type II alpha chain [K04515; EC 2.7.11.17]
- 100632634: serine/threonine-protein phosphatase 2B catalytic subunit 1-like [K04348; EC 3.1.3.16]
- 100640945: serine/threonine-protein phosphatase 2B catalytic subunit alpha isoform-like [K04348; EC 3.1.3.16]
- 100640962: calcineurin subunit B type 1-like [K06268]

The pathway described above: Wnt signaling pathway - Amphimedon queenslandica (sponge)
KEGG pathway aqu04310
Class: Environmental Information Processing > Signal transduction

Wnt proteins are secreted morphogens that are required for basic developmental processes, such as cell-fate specification, progenitor-cell proliferation and the control of asymmetric cell division, in many different species and organs. There are at least three different Wnt pathways: the canonical pathway, the planar cell polarity (PCP) pathway and the Wnt/Ca2+ pathway. In the canonical Wnt pathway, the major effect of Wnt ligand binding to its receptor is the stabilization of cytoplasmic beta-catenin through inhibition of the bea-catenin degradation complex. Beta-catenin is then free to enter the nucleus and activate Wnt-regulated genes through its interaction with TCF (T-cell factor) family transcription factors and concomitant recruitment of coactivators. Planar cell polarity (PCP) signaling leads to the activation of the small GTPases RHOA (RAS homologue gene-family member A) and RAC1, which activate the stress kinase JNK (Jun N-terminal kinase) and ROCK (RHO-associated coiled-coil-containing protein kinase 1) and leads to remodelling of the cytoskeleton and changes in cell adhesion and motility. WNT-Ca2+ signalling is mediated through G proteins and phospholipases and leads to transient increases in cytoplasmic free calcium that subsequently activate the kinase PKC (protein kinase C) and CAMKII (calcium calmodulin mediated kinase II) and the phosphatase calcineurin.
